# Protein homeostasis > ubiquitin-proteasome system > ubiquitin-fold protein conjugation > Cullin-based ubiquitylation complexes > CUL4-DDB1 E3 ubiquitin ligase complexes > substrate adaptor activities > substrate adaptor (OZS3)

Organism: Erigeron canadensis
Source: MapMan bin assignment (PLAZA 5.0)

Genes assigned to this bin (1):
- ECA248G2561

Identifier: 19.2.2.8.3.4.1
Parent bin: Protein homeostasis > ubiquitin-proteasome system > ubiquitin-fold protein conjugation > Cullin-based ubiquitylation complexes > CUL4-DDB1 E3 ubiquitin ligase complexes > substrate adaptor activities
